L-kynurenine degradation in Cupriavidus lacunae

Class: Amino-acid degradation. Proteins placed by automatic annotation (unreviewed entries).

Sub-pathway: L-alanine and anthranilate from L-kynurenine
Step 1 of 1: kynureninase (EC 3.7.1.3). Genes: kynU (DN412_00460, A0A370P2H0)
  L-kynurenine + H2O = anthranilate + L-alanine + H(+) [RHEA:16813]
  3-hydroxy-L-kynurenine + H2O = 3-hydroxyanthranilate + L-alanine + H(+) [RHEA:25143]
